Gut microbiome atlas model msp_1069: Fructose and mannose metabolism
Organism: unclassified Clostridiales 2 (metagenomic species pangenome msp_1069)
5 reactions.
The model file names no subsystems; reactions are grouped by the subsystem or pathway that their identifiers have in BiGG, VMH, KEGG or MetaCyc, so a group may be only a fragment of its pathway.

reaction | equation | compartment | EC | gene rule | PMID
D-Glucitol:NAD+ 2-oxidoreductase | NAD + Sorbitol <-> NADH + H+ + D-Fructose | cytosol | 1.1.1.14, 1.1.1.15 | - | -
Protein-N(pai)-phosphohistidine:sugar N(pai)-phosphotransferase | H+ + D-Fructose + Protein N-pros-phosphohistidine -> D-fructose-1-phosphate + Protein histidine | cytosol | 2.7.1.69 | - | -
ATP:D-fructose-1-phosphate 6-phosphotransferase | ATP + D-fructose-1-phosphate -> ADP + D-fructose-1,6-bisphosphate | cytosol | 2.7.1.56 | - | -
D-Fructose 1-phosphate D-glyceraldehyde-3-phosphate-lyase | D-fructose-1-phosphate -> Glycerone-phosphate + D-Glyceraldehyde | cytosol | 4.1.2.13 | - | -
GTP:alpha-D-mannose-1-phosphate guanylyltransferase | GTP + D-Mannose1-phosphate <-> PPi + GDP-mannose | cytosol | 2.7.7.13 | - | -